Citrate cycle (TCA cycle) - Dyella japonica
KEGG pathway dja00020
Organism: Dyella japonica (Prokaryotes > Bacteria > other Gammaproteobacteria > Dyella)
Genes are placed on KEGG's reference pathway by orthology. The organism may not use every step.
Class: Metabolism > Carbohydrate metabolism

Citrate cycle (TCA cycle, Krebs cycle) (module M00009, complete in this genome):
1. Acetyl-CoA + Oxaloacetate <=> Citrate. Citrate + CoA <=> Acetyl-CoA + H2O + Oxaloacetate (R00351, EC 2.3.3.1, 2.3.3.5). Catalysed by citrate synthase: gltA (HY57_05900); 2-methylcitrate synthase: HY57_16145.
2. Citrate <=> Isocitrate. Citrate <=> cis-Aconitate + H2O (R01325, EC 4.2.1.3). Catalysed by aconitate hydratase 2 / 2-methylisocitrate dehydratase: HY57_11880; aconitate hydratase A / 2-methylisocitrate dehydratase: acnA (HY57_11875). Then: Isocitrate <=> cis-Aconitate + H2O (R01900, EC 4.2.1.3). Catalysed by aconitate hydratase 2 / 2-methylisocitrate dehydratase: HY57_11880; aconitate hydratase A / 2-methylisocitrate dehydratase: acnA. Alternatively: Citrate <=> Isocitrate (R01324, EC 4.2.1.3). Catalysed by aconitate hydratase 2 / 2-methylisocitrate dehydratase: HY57_11880; aconitate hydratase A / 2-methylisocitrate dehydratase: acnA.
3. Isocitrate => 2-Oxoglutarate. Isocitrate + NADP+ <=> Oxalosuccinate + NADPH + H+ (R01899, EC 1.1.1.42). Catalysed by isocitrate dehydrogenase: HY57_04560. Then: Oxalosuccinate <=> 2-Oxoglutarate + CO2 (R00268, EC 1.1.1.42). Catalysed by isocitrate dehydrogenase: HY57_04560. Alternatively: Isocitrate + NADP+ <=> 2-Oxoglutarate + CO2 + NADPH + H+ (R00267, EC 1.1.1.42). Catalysed by isocitrate dehydrogenase: HY57_04560. Alternatively: Isocitrate + NAD+ <=> 2-Oxoglutarate + CO2 + NADH + H+ (R00709, EC 1.1.1.41). Catalysed by isocitrate dehydrogenase (NAD+): HY57_17650.
4. 2-Oxoglutarate + Enzyme N6-(lipoyl)lysine => [Dihydrolipoyllysine-residue succinyltransferase] S-succinyldihydrolipoyllysine. 2-Oxoglutarate + Thiamin diphosphate <=> 3-Carboxy-1-hydroxypropyl-ThPP + CO2 (R00621, EC 1.2.4.2). Catalysed by 2-oxoglutarate dehydrogenase E1 component: sucA (HY57_11115). Then: 3-Carboxy-1-hydroxypropyl-ThPP + Enzyme N6-(lipoyl)lysine <=> [Dihydrolipoyllysine-residue succinyltransferase] S-succinyldihydrolipoyllysine + Thiamin diphosphate (R03316, EC 1.2.4.2). Catalysed by 2-oxoglutarate dehydrogenase E1 component: sucA. Alternatively: 2-Oxoglutarate + Enzyme N6-(lipoyl)lysine <=> [Dihydrolipoyllysine-residue succinyltransferase] S-succinyldihydrolipoyllysine + CO2 (R01700, EC 1.2.4.2). Catalysed by 2-oxoglutarate dehydrogenase E1 component: sucA.
5. [Dihydrolipoyllysine-residue succinyltransferase] S-succinyldihydrolipoyllysine <=> Succinyl-CoA + Enzyme N6-(dihydrolipoyl)lysine. Succinyl-CoA + Enzyme N6-(dihydrolipoyl)lysine <=> CoA + [Dihydrolipoyllysine-residue succinyltransferase] S-succinyldihydrolipoyllysine (R02570, EC 2.3.1.61). Catalysed by 2-oxoglutarate dehydrogenase E2 component (dihydrolipoamide succinyltransferase): HY57_11110.
6. Enzyme N6-(dihydrolipoyl)lysine <=> Enzyme N6-(lipoyl)lysine. Enzyme N6-(dihydrolipoyl)lysine + NAD+ <=> Enzyme N6-(lipoyl)lysine + NADH + H+ (R07618, EC 1.8.1.4). Catalysed by dihydrolipoyl dehydrogenase: HY57_05505, HY57_11105.
7. Succinyl-CoA <=> Succinate. ATP + Succinate + CoA <=> ADP + Orthophosphate + Succinyl-CoA (R00405, EC 6.2.1.5). Catalysed by succinyl-CoA synthetase alpha subunit: HY57_06925; succinyl-CoA synthetase beta subunit: sucC (HY57_06920). Alternatively: Succinyl-CoA + Acetate <=> Acetyl-CoA + Succinate (R10343, EC 2.8.3.18). Catalysed by succinyl-CoA:acetate CoA-transferase: HY57_09175.
8. Succinate <=> Fumarate. Quinone + Succinate <=> Hydroquinone + Fumarate (R02164, EC 1.3.5.1). Catalysed by succinate dehydrogenase flavoprotein subunit: HY57_10705; succinate dehydrogenase iron-sulfur subunit: HY57_10710; succinate dehydrogenase cytochrome b subunit: HY57_10695; succinate dehydrogenase membrane anchor subunit: HY57_10700.
9. Fumarate <=> (S)-Malate. (S)-Malate <=> Fumarate + H2O (R01082, EC 4.2.1.2). Catalysed by fumarate hydratase, class I: HY57_07380; fumarate hydratase, class II: aspA (HY57_11190).
10. (S)-Malate <=> Oxaloacetate. (S)-Malate + NAD+ <=> Oxaloacetate + NADH + H+ (R00342, EC 1.1.1.37). Catalysed by malate dehydrogenase: HY57_16170.

Pyruvate oxidation, pyruvate => acetyl-CoA (module M00307, complete in this genome):
1. Pyruvate + Thiamin diphosphate => 2-(alpha-Hydroxyethyl)thiamine diphosphate. Pyruvate + Thiamin diphosphate <=> 2-(alpha-Hydroxyethyl)thiamine diphosphate + CO2 (R00014, EC 1.2.4.1). Catalysed by pyruvate dehydrogenase E1 component: aceE (HY57_05385).
2. 2-(alpha-Hydroxyethyl)thiamine diphosphate + Enzyme N6-(lipoyl)lysine <=> [Dihydrolipoyllysine-residue acetyltransferase] S-acetyldihydrolipoyllysine + Thiamin diphosphate (R03270, EC 1.2.4.1). Catalysed by pyruvate dehydrogenase E1 component: aceE.
3. [Dihydrolipoyllysine-residue acetyltransferase] S-acetyldihydrolipoyllysine <=> Acetyl-CoA + Enzyme N6-(dihydrolipoyl)lysine. Acetyl-CoA + Enzyme N6-(dihydrolipoyl)lysine <=> CoA + [Dihydrolipoyllysine-residue acetyltransferase] S-acetyldihydrolipoyllysine (R02569, EC 2.3.1.12). Catalysed by pyruvate dehydrogenase E2 component (dihydrolipoyllysine-residue acetyltransferase): HY57_05500.
  Alternative to steps 1-3: Pyruvate => Acetyl-CoA. Pyruvate + CoA + NAD+ <=> Acetyl-CoA + CO2 + NADH + H+ (R00209, EC 1.2.1.104). Catalysed by pyruvate dehydrogenase E1 component: aceE; dihydrolipoyl dehydrogenase: HY57_05505, HY57_11105; pyruvate dehydrogenase E2 component (dihydrolipoyllysine-residue acetyltransferase): HY57_05500.
4. Enzyme N6-(dihydrolipoyl)lysine <=> Enzyme N6-(lipoyl)lysine. Reaction R07618 (HY57_05505, HY57_11105), as in step 6 of module M00009.

Further reactions:
  Oxaloacetate => Phosphoenolpyruvate. GTP + Oxaloacetate <=> GDP + Phosphoenolpyruvate + CO2 (R00431, EC 4.1.1.32). Catalysed by phosphoenolpyruvate carboxykinase (GTP): HY57_19820.
  Oxaloacetate => Phosphoenolpyruvate. ITP + Oxaloacetate <=> IDP + Phosphoenolpyruvate + CO2 (R00726, EC 4.1.1.32). Catalysed by phosphoenolpyruvate carboxykinase (GTP): HY57_19820.

Modules complete in this genome:
  Citrate cycle, first carbon oxidation, oxaloacetate => 2-oxoglutarate (M00010)
  Citrate cycle, second carbon oxidation, 2-oxoglutarate => oxaloacetate (M00011)
  Gluconeogenesis, oxaloacetate => fructose-6P (M00003)
  Citrate cycle (TCA cycle, Krebs cycle) (M00009)
  Pyruvate oxidation, pyruvate => acetyl-CoA (M00307)
  Methylcitrate cycle (M00982)
